One subsystem of EMBL GEMs Mycobacterium chelonae CCUG 47445, a genome-scale metabolic model of Mycobacterium chelonae CCUG 47445: 87 reactions and 20 genes.
The model file names no subsystems; reactions are grouped by the subsystem or pathway that their identifiers have in BiGG, VMH, KEGG or MetaCyc, so a group may be only a fragment of its pathway.

reaction | equation | compartment | EC | gene rule | PMID
Acyl-(acyl carrier protein):phosphate acyltransferase (C12:0) | Dodecanoyl-ACP (n-C12:0ACP) + H+ + Phosphate → Acyl carrier protein + Dodecanoly-phosphate (n-C12:0) | cytosol | - | - | -
Acylphosphatase (C12:0) | Dodecanoly-phosphate (n-C12:0) + H2O → Dodecanoate (n-C12:0) + 2 H+ + Phosphate | cytosol | - | BB28_RS24660 | -
2-acyl-glycerophospho-ethanolamine acyltransferase (n-C12:0) | 2-Acyl-sn-glycero-3-phosphoethanolamine (n-C12:0) + ATP + Dodecanoate (n-C12:0) → AMP + Phosphatidylethanolamine (didodecanoyl, n-C12:0) + Diphosphate | cytosol | - | - | -
2-acyl-glycerophospho-glycerol acyltransferase (n-C12:0) | 2-Acyl-sn-glycero-3-phosphoglycerol (n-C12:0) + ATP + Dodecanoate (n-C12:0) → AMP + Phosphatidylglycerol (didodecanoyl, n-C12:0) + Diphosphate | cytosol | - | - | -
Acyl-(acyl carrier protein):phosphate acyltransferase (C14:1) | H+ + Phosphate + Cis-tetradec-7-enoyl-[acyl-carrier protein] (n-C14:1) → Acyl carrier protein + Tetradecanoyl-phosphate (n-C14:1) | cytosol | - | - | -
Acylphosphatase (C14:1) | H2O + Tetradecanoyl-phosphate (n-C14:1) → 2 H+ + Phosphate + Tetradecenoate (n-C14:1) | cytosol | - | BB28_RS24660 | -
2-acyl-glycerophospho-ethanolamine acyltransferase (n-C14:1) | 2-Acyl-sn-glycero-3-phosphoethanolamine (n-C14:1) + ATP + Tetradecenoate (n-C14:1) → AMP + Phosphatidylethanolamine (ditetradec-7-enoyl, n-C14:1) + Diphosphate | cytosol | - | - | -
2-acyl-glycerophospho-glycerol acyltransferase (n-C14:1) | 2-Acyl-sn-glycero-3-phosphoglycerol (n-C14:1) + ATP + Tetradecenoate (n-C14:1) → AMP + Phosphatidylglycerol (ditetradec-7-enoyl, n-C14:1) + Diphosphate | cytosol | - | - | -
Acyl-(acyl carrier protein):phosphate acyltransferase (C16:1) | H+ + Cis-hexadec-9-enoyl-[acyl-carrier protein] (n-C16:1) + Phosphate → Acyl carrier protein + Hexadecanoyl-phosphate (n-C16:1) | cytosol | - | - | -
Acylphosphatase (C16:1) | H2O + Hexadecanoyl-phosphate (n-C16:1) → 2 H+ + Hexadecenoate (n-C16:1) + Phosphate | cytosol | - | BB28_RS24660 | -
2-acyl-glycerophospho-ethanolamine acyltransferase (n-C16:1) | 2-Acyl-sn-glycero-3-phosphoethanolamine (n-C16:1) + ATP + Hexadecenoate (n-C16:1) → AMP + Phosphatidylethanolamine (dihexadec-9enoyl, n-C16:1) + Diphosphate | cytosol | - | - | -
2-acyl-glycerophospho-glycerol acyltransferase (n-C16:1) | 2-Acyl-sn-glycero-3-phosphoglycerol (n-C16:1) + ATP + Hexadecenoate (n-C16:1) → AMP + Phosphatidylglycerol (dihexadec-9-enoyl, n-C16:1) + Diphosphate | cytosol | - | - | -
Acyl-(acyl carrier protein):phosphate acyltransferase (C18:1) | H+ + Cis-octadec-11-enoyl-[acyl-carrier protein] (n-C18:1) + Phosphate → Acyl carrier protein + Octadecanoyl-phosphate (n-C18:1) | cytosol | - | - | -
Acylphosphatase (C18:1) | H2O + Octadecanoyl-phosphate (n-C18:1) → 2 H+ + Octadecenoate (n-C18:1) + Phosphate | cytosol | - | BB28_RS24660 | -
2-acyl-glycerophospho-ethanolamine acyltransferase (n-C18:1) | 2-Acyl-sn-glycero-3-phosphoethanolamine (n-C18:1) + ATP + Octadecenoate (n-C18:1) → AMP + Phosphatidylethanolamine (dioctadec-11-enoyl, n-C18:1) + Diphosphate | cytosol | - | - | -
2-acyl-glycerophospho-glycerol acyltransferase (n-C18:1) | 2-Acyl-sn-glycero-3-phosphoglycerol (n-C18:1) + ATP + Octadecenoate (n-C18:1) → AMP + Phosphatidylglycerol (dioctadec-11-enoyl, n-C18:1) + Diphosphate | cytosol | - | - | -
Diacylglycerol kinase (n-C16:0) | 1,2-Diacyl-sn-glycerol (dihexadecanoyl, n-C16:0) + ATP → ADP + H+ + 1,2-dihexadecanoyl-sn-glycerol 3-phosphate | cytosol | 2.7.1.107 | BB28_RS20245 | -
CDP-diacylglycerol synthetase (n-C16:0) | CTP + H+ + 1,2-dihexadecanoyl-sn-glycerol 3-phosphate → CDP-1,2-dihexadecanoylglycerol + Diphosphate | cytosol | 2.7.7.41 | BB28_RS15490 or BB28_RS15780 | -
CDPPT160 | CDP-1,2-dihexadecanoylglycerol + Myo-Inositol → CMP + H+ + Phosphatidyl 1D myo inositol | cytosol | - | pgsA | -
Phosphatidylglycerol synthase (n-C16:0) | CDP-1,2-dihexadecanoylglycerol + Glycerol 3-phosphate → CMP + H+ + Phosphatidylglycerophosphate (dihexadecanoyl, n-C16:0) | cytosol | 2.7.8.5 | BB28_RS11735 or pgsA | -
Phosphatidylglycerol phosphate phosphatase (n-C16:0) | H2O + Phosphatidylglycerophosphate (dihexadecanoyl, n-C16:0) → Phosphatidylglycerol (dihexadecanoyl, n-C16:0) + Phosphate | cytosol | 3.1.3.27 | - | -
Phosphatidylserine syntase (n-C16:0) | CDP-1,2-dihexadecanoylglycerol + L-Serine → CMP + H+ + Phosphatidylserine (dihexadecanoyl, n-C16:0) | cytosol | 2.7.8.8 | pssA | -
Phosphatidylserine decarboxylase (n-C16:0) | H+ + Phosphatidylserine (dihexadecanoyl, n-C16:0) → CO2 + Phosphatidylethanolamine (dihexadecanoyl, n-C16:0) | cytosol | 4.1.1.65 | BB28_RS03010 | -
Diacylglycerol kinase (n-C18:0) | 1,2-Diacyl-sn-glycerol (dioctadecanoyl, n-C18:0) + ATP → ADP + H+ + 1,2-dioctadecanoyl-sn-glycerol 3-phosphate | cytosol | - | - | -
CDP-diacylglycerol synthetase (n-C18:0) | CTP + H+ + 1,2-dioctadecanoyl-sn-glycerol 3-phosphate → CDP-1,2-dioctadecanoylglycerol + Diphosphate | cytosol | 2.7.7.41 | BB28_RS15490 | -
Phosphatidylserine syntase (n-C18:0) | CDP-1,2-dioctadecanoylglycerol + L-Serine → CMP + H+ + Phosphatidylserine (dioctadecanoyl, n-C18:0) | cytosol | 2.7.8.8 | pssA | -
Phosphatidylserine decarboxylase (n-C18:0) | H+ + Phosphatidylserine (dioctadecanoyl, n-C18:0) → CO2 + Phosphatidylethanolamine (dioctadecanoyl, n-C18:0) | cytosol | 4.1.1.65 | BB28_RS03010 | -
Lysophospholipase L2 (2-acylglycerophosphotidate, n-C12:0) | 2-dodecanoyl-sn-glycerol 3-phosphate + H2O → Dodecanoate (n-C12:0) + Glycerol 3-phosphate + 2 H+ | cytosol | 3.1.1.5 | - | -
Glycerol-3-phosphate acyltransferase (C12:0) | Dodecanoyl-ACP (n-C12:0ACP) + Glycerol 3-phosphate → 1-dodecanoyl-sn-glycerol 3-phosphate + Acyl carrier protein | cytosol | 2.3.1.15 | - | -
1-tetradecanoyl-sn-glycerol 3-phosphate O-acyltransferase (n-C12:0) | 1-dodecanoyl-sn-glycerol 3-phosphate + Dodecanoyl-ACP (n-C12:0ACP) → Acyl carrier protein + 1,2-didodecanoyl-sn-glycerol 3-phosphate | cytosol | 2.3.1.51 | BB28_RS16580 | -
CDP-diacylglycerol synthetase (n-C12:0) | CTP + H+ + 1,2-didodecanoyl-sn-glycerol 3-phosphate → CDP-1,2-didodecanoylglycerol + Diphosphate | cytosol | 2.7.7.41 | BB28_RS15490 | -
CDP-Diacylglycerol pyrophostatase (n-C12:0) | CDP-1,2-didodecanoylglycerol + H2O → CMP + 2 H+ + 1,2-didodecanoyl-sn-glycerol 3-phosphate | cytosol | 3.6.1.26 | - | -
Glycerol-3-phosphate acyltransferase (C14:0) | Glycerol 3-phosphate + Myristoyl-ACP (n-C14:0ACP) → 1-tetradecanoyl-sn-glycerol 3-phosphate + Acyl carrier protein | cytosol | 2.3.1.15 | - | -
1-tetradecanoyl-sn-glycerol 3-phosphate O-acyltransferase (n-C14:0) | 1-tetradecanoyl-sn-glycerol 3-phosphate + Myristoyl-ACP (n-C14:0ACP) → Acyl carrier protein + 1,2-ditetradecanoyl-sn-glycerol 3-phosphate | cytosol | 2.3.1.51 | BB28_RS16580 | -
CDP-diacylglycerol synthetase (n-C14:0) | CTP + H+ + 1,2-ditetradecanoyl-sn-glycerol 3-phosphate → CDP-1,2-ditetradecanoylglycerol + Diphosphate | cytosol | 2.7.7.41 | BB28_RS15490 | -
CDP-Diacylglycerol pyrophostatase (n-C14:0) | CDP-1,2-ditetradecanoylglycerol + H2O → CMP + 2 H+ + 1,2-ditetradecanoyl-sn-glycerol 3-phosphate | cytosol | 3.6.1.26 | - | -
Glycerol-3-phosphate acyltransferase (C14:1) | Glycerol 3-phosphate + Cis-tetradec-7-enoyl-[acyl-carrier protein] (n-C14:1) → 1-tetradec-7-enoyl-sn-glycerol 3-phosphate + Acyl carrier protein | cytosol | 2.3.1.15 | - | -
1-tetradec-7-enoyl-sn-glycerol 3-phosphate O-acyltransferase (n-C14:1) | 1-tetradec-7-enoyl-sn-glycerol 3-phosphate + Cis-tetradec-7-enoyl-[acyl-carrier protein] (n-C14:1) → Acyl carrier protein + 1,2-ditetradec-7-enoyl-sn-glycerol 3-phosphate | cytosol | 2.3.1.51 | BB28_RS16580 | -
Glycerol-3-phosphate acyltransferase (C16:0) | Glycerol 3-phosphate + Palmitoyl-ACP (n-C16:0ACP) → 1-hexadecanoyl-sn-glycerol 3-phosphate + Acyl carrier protein | cytosol | 2.3.1.15 | - | -
1-hexadecanoyl-sn-glycerol 3-phosphate O-acyltransferase (n-C16:0) | 1-hexadecanoyl-sn-glycerol 3-phosphate + Palmitoyl-ACP (n-C16:0ACP) → Acyl carrier protein + 1,2-dihexadecanoyl-sn-glycerol 3-phosphate | cytosol | 2.3.1.51 | BB28_RS12035 or BB28_RS16580 or BB28_RS20195 or BB28_RS10055 | -
Glycerol-3-phosphate acyltransferase (C16:1) | Glycerol 3-phosphate + Cis-hexadec-9-enoyl-[acyl-carrier protein] (n-C16:1) → 1-hexadec-9-enoyl-sn-glycerol 3-phosphate + Acyl carrier protein | cytosol | 2.3.1.15 | - | -
1-hexadec-7-enoyl-sn-glycerol 3-phosphate O-acyltransferase (n-C16:1) | 1-hexadec-9-enoyl-sn-glycerol 3-phosphate + Cis-hexadec-9-enoyl-[acyl-carrier protein] (n-C16:1) → Acyl carrier protein + 1,2-dihexadec-9-enoyl-sn-glycerol 3-phosphate | cytosol | 2.3.1.51 | BB28_RS16580 or BB28_RS20195 | -
CDP-diacylglycerol synthetase (n-C16:1) | CTP + H+ + 1,2-dihexadec-9-enoyl-sn-glycerol 3-phosphate → CDP-1,2-dihexadec-9-enoylglycerol + Diphosphate | cytosol | 2.7.7.41 | BB28_RS15490 | -
CDP-Diacylglycerol pyrophostatase (n-C16:1) | CDP-1,2-dihexadec-9-enoylglycerol + H2O → CMP + 2 H+ + 1,2-dihexadec-9-enoyl-sn-glycerol 3-phosphate | cytosol | 3.6.1.26 | - | -
Glycerol-3-phosphate acyltransferase (C18:0) | Glycerol 3-phosphate + Octadecanoyl-ACP (n-C18:0ACP) → 1-octadecanoyl-sn-glycerol 3-phosphate + Acyl carrier protein | cytosol | 2.3.1.15 | - | -
1-octadecanoyl-sn-glycerol 3-phosphate O-acyltransferase (n-C18:0) | 1-octadecanoyl-sn-glycerol 3-phosphate + Octadecanoyl-ACP (n-C18:0ACP) → Acyl carrier protein + 1,2-dioctadecanoyl-sn-glycerol 3-phosphate | cytosol | 2.3.1.51 | BB28_RS16580 or BB28_RS20195 | -
Glycerol-3-phosphate acyltransferase (C18:1) | Glycerol 3-phosphate + Cis-octadec-11-enoyl-[acyl-carrier protein] (n-C18:1) → 1-octadec-11-enoyl-sn-glycerol 3-phosphate + Acyl carrier protein | cytosol | 2.3.1.15 | - | -
1-octadec-7-enoyl-sn-glycerol 3-phosphate O-acyltransferase (n-C18:1) | 1-octadec-11-enoyl-sn-glycerol 3-phosphate + Cis-octadec-11-enoyl-[acyl-carrier protein] (n-C18:1) → Acyl carrier protein + 1,2-dioctadec-11-enoyl-sn-glycerol 3-phosphate | cytosol | 2.3.1.51 | BB28_RS16580 or BB28_RS20195 | -
CDP-diacylglycerol synthetase (n-C18:1) | CTP + H+ + 1,2-dioctadec-11-enoyl-sn-glycerol 3-phosphate → CDP-1,2-dioctadec-11-enoylglycerol + Diphosphate | cytosol | 2.7.7.41 | BB28_RS15490 | -
CDP-Diacylglycerol pyrophostatase (n-C18:1) | CDP-1,2-dioctadec-11-enoylglycerol + H2O → CMP + 2 H+ + 1,2-dioctadec-11-enoyl-sn-glycerol 3-phosphate | cytosol | 3.6.1.26 | - | -
Glycerol-3-phosphate dehydrogenase (NAD) | Glycerol 3-phosphate + Nicotinamide adenine dinucleotide ⇌ Dihydroxyacetone phosphate + H+ + Nicotinamide adenine dinucleotide - reduced | cytosol | 1.1.1.94 | BB28_RS19755 or WP_044104001.1 or BB28_RS18315 or BB28_RS19480 | -
Lysophospholipase L2 (2-acylglycerophosphotidate, n-C14:0) | 2-tetradecanoyl-sn-glycerol 3-phosphate + H2O → Glycerol 3-phosphate + 2 H+ + Tetradecanoate (n-C14:0) | cytosol | 3.1.1.5 | - | -
2-acyl-glycerophospho-ethanolamine acyltransferase (n-C14:0) | 2-Acyl-sn-glycero-3-phosphoethanolamine (n-C14:0) + ATP + Tetradecanoate (n-C14:0) → AMP + Phosphatidylethanolamine (ditetradecanoyl, n-C14:0) + Diphosphate | cytosol | - | - | -
2-acyl-glycerophospho-glycerol acyltransferase (n-C14:0) | 2-Acyl-sn-glycero-3-phosphoglycerol (n-C14:0) + ATP + Tetradecanoate (n-C14:0) → AMP + Phosphatidylglycerol (ditetradecanoyl, n-C14:0) + Diphosphate | cytosol | - | - | -
Lysophospholipase L2 (2-acylglycerophosphotidate, n-C14:1) | 2-tetradec-7-enoyl-sn-glycerol 3-phosphate + H2O → Glycerol 3-phosphate + 2 H+ + Tetradecenoate (n-C14:1) | cytosol | 3.1.1.5 | - | -
Lysophospholipase L2 (2-acylglycerophosphotidate, n-C16:1) | 2-hexadec-9-enoyl-sn-glycerol 3-phosphate + H2O → Glycerol 3-phosphate + 2 H+ + Hexadecenoate (n-C16:1) | cytosol | - | - | -
Lysophospholipase L2 (2-acylglycerophosphotidate, n-C18:1) | 2-octadec-11-enoyl-sn-glycerol 3-phosphate + H2O → Glycerol 3-phosphate + 2 H+ + Octadecenoate (n-C18:1) | cytosol | - | - | -
Lysophospholipase L2 (2-acylglycerophosphoethanolamine, n-C16:0) | 2-Acyl-sn-glycero-3-phosphoethanolamine (n-C16:0) + H2O → Sn-Glycero-3-phosphoethanolamine + H+ + Hexadecanoate (n-C16:0) | cytosol | 3.1.1.5 | BB28_RS22755 | -
Glycerophosphodiester phosphodiesterase (Glycerophosphoethanolamine) | Sn-Glycero-3-phosphoethanolamine + H2O → Ethanolamine + Glycerol 3-phosphate + H+ | cytosol | 3.1.4.46 | BB28_RS02670 or WP_046255416.1 or WP_081252347.1 | -
Lysophospholipase L2 (2-acylglycerophosphoethanolamine, n-C18:0) | 2-Acyl-sn-glycero-3-phosphoethanolamine (n-C18:0) + H2O → Sn-Glycero-3-phosphoethanolamine + H+ + Octadecanoate (n-C18:0) | cytosol | 3.1.1.5 | BB28_RS22755 | -
2-acyl-glycerophospho-glycerol acyltransferase (n-C18:0) | 2-Acyl-sn-glycero-3-phosphoglycerol (n-C18:0) + ATP + Octadecanoate (n-C18:0) → AMP + Phosphatidylglycerol (dioctadecanoyl, n-C18:0) + Diphosphate | cytosol | - | - | -
Lysophospholipase L2 (2-acylglycerophosphoglycerol, n-C16:0) | 2-Acyl-sn-glycero-3-phosphoglycerol (n-C16:0) + H2O → Glycerophosphoglycerol + H+ + Hexadecanoate (n-C16:0) | cytosol | - | - | -
Glycerophosphodiester phosphodiesterase (Glycerophosphoglycerol) | Glycerophosphoglycerol + H2O → Glycerol + Glycerol 3-phosphate + H+ | cytosol | 3.1.4.46 | BB28_RS02670 or WP_081252347.1 | -
Phosphatidate phosphatase (periplasmic, n-C18:0) | H2O + 1,2-dioctadecanoyl-sn-glycerol 3-phosphate → 1,2-Diacyl-sn-glycerol (dioctadecanoyl, n-C18:0) + Phosphate | periplasm | - | - | -
Phospholipase A1 (phosphatidate, n-C12:0) (periplasm) | H2O + 1,2-didodecanoyl-sn-glycerol 3-phosphate → 2-dodecanoyl-sn-glycerol 3-phosphate + Dodecanoate (n-C12:0) | periplasm | 3.1.1.32 | - | -
Phospholipase A1 (phosphatidate, n-C14:0) (periplasm) | H2O + 1,2-ditetradecanoyl-sn-glycerol 3-phosphate → 2-tetradecanoyl-sn-glycerol 3-phosphate + Tetradecanoate (n-C14:0) | periplasm | 3.1.1.32 | - | -
Phospholipase A1 (phosphatidate, n-C14:1) (periplasm) | H2O + 1,2-ditetradec-7-enoyl-sn-glycerol 3-phosphate → 2-tetradec-7-enoyl-sn-glycerol 3-phosphate + Tetradecenoate (n-C14:1) | periplasm | 3.1.1.32 | - | -
Phospholipase A1 (phosphatidate, n-C16:1) (periplasm) | H2O + 1,2-dihexadec-9-enoyl-sn-glycerol 3-phosphate → 2-hexadec-9-enoyl-sn-glycerol 3-phosphate + Hexadecenoate (n-C16:1) | periplasm | - | - | -
Phospholipase A1 (phosphatidate, n-C18:1) (periplasm) | H2O + 1,2-dioctadec-11-enoyl-sn-glycerol 3-phosphate → 2-octadec-11-enoyl-sn-glycerol 3-phosphate + Octadecenoate (n-C18:1) | periplasm | - | - | -
Phospholipase A1 (phosphatidylethanolamine, n-C12:0) (periplasm) | H2O + Phosphatidylethanolamine (didodecanoyl, n-C12:0) → 2-Acyl-sn-glycero-3-phosphoethanolamine (n-C12:0) + Dodecanoate (n-C12:0) + H+ | periplasm | - | - | -
Phospholipase A1 (phosphatidylethanolamine, n-C14:0) (periplasm) | H2O + Phosphatidylethanolamine (ditetradecanoyl, n-C14:0) → 2-Acyl-sn-glycero-3-phosphoethanolamine (n-C14:0) + H+ + Tetradecanoate (n-C14:0) | periplasm | - | - | -
Phospholipase A1 (phosphatidylethanolamine, n-C14:1) (periplasm) | H2O + Phosphatidylethanolamine (ditetradec-7-enoyl, n-C14:1) → 2-Acyl-sn-glycero-3-phosphoethanolamine (n-C14:1) + H+ + Tetradecenoate (n-C14:1) | periplasm | - | - | -
Phospholipase A1 (phosphatidylethanolamine, n-C16:0) (periplasm) | H2O + Phosphatidylethanolamine (dihexadecanoyl, n-C16:0) → 2-Acyl-sn-glycero-3-phosphoethanolamine (n-C16:0) + H+ + Hexadecanoate (n-C16:0) | periplasm | 3.1.1.32 | - | -
Phospholipase A1 (phosphatidylethanolamine, n-C16:1) (periplasm) | H2O + Phosphatidylethanolamine (dihexadec-9enoyl, n-C16:1) → 2-Acyl-sn-glycero-3-phosphoethanolamine (n-C16:1) + H+ + Hexadecenoate (n-C16:1) | periplasm | - | - | -
Phospholipase A1 (phosphatidylethanolamine, n-C18:0) (periplasm) | H2O + Phosphatidylethanolamine (dioctadecanoyl, n-C18:0) → 2-Acyl-sn-glycero-3-phosphoethanolamine (n-C18:0) + H+ + Octadecanoate (n-C18:0) | periplasm | 3.1.1.32 | - | -
Phospholipase A1 (phosphatidylethanolamine, n-C18:1) (periplasm) | H2O + Phosphatidylethanolamine (dioctadec-11-enoyl, n-C18:1) → 2-Acyl-sn-glycero-3-phosphoethanolamine (n-C18:1) + H+ + Octadecenoate (n-C18:1) | periplasm | - | - | -
Phospholipase A1 (phosphatidylglycerol, n-C12:0) (periplasm) | H2O + Phosphatidylglycerol (didodecanoyl, n-C12:0) → 2-Acyl-sn-glycero-3-phosphoglycerol (n-C12:0) + Dodecanoate (n-C12:0) + H+ | periplasm | - | - | -
Phospholipase A1 (phosphatidylglycerol, n-C14:0) (periplasm) | H2O + Phosphatidylglycerol (ditetradecanoyl, n-C14:0) → 2-Acyl-sn-glycero-3-phosphoglycerol (n-C14:0) + H+ + Tetradecanoate (n-C14:0) | periplasm | - | - | -
Phospholipase A1 (phosphatidylglycerol, n-C14:1) (periplasm) | H2O + Phosphatidylglycerol (ditetradec-7-enoyl, n-C14:1) → 2-Acyl-sn-glycero-3-phosphoglycerol (n-C14:1) + H+ + Tetradecenoate (n-C14:1) | periplasm | - | - | -
Phospholipase A1 (phosphatidylglycerol, n-C16:0) (periplasm) | H2O + Phosphatidylglycerol (dihexadecanoyl, n-C16:0) → 2-Acyl-sn-glycero-3-phosphoglycerol (n-C16:0) + H+ + Hexadecanoate (n-C16:0) | periplasm | - | - | -
Phospholipase A1 (phosphatidylglycerol, n-C16:1) (periplasm) | H2O + Phosphatidylglycerol (dihexadec-9-enoyl, n-C16:1) → 2-Acyl-sn-glycero-3-phosphoglycerol (n-C16:1) + H+ + Hexadecenoate (n-C16:1) | periplasm | - | - | -
Phospholipase A1 (phosphatidylglycerol, n-C18:0) (periplasm) | H2O + Phosphatidylglycerol (dioctadecanoyl, n-C18:0) → 2-Acyl-sn-glycero-3-phosphoglycerol (n-C18:0) + H+ + Octadecanoate (n-C18:0) | periplasm | - | - | -
Phospholipase A1 (phosphatidylglycerol, n-C18:1) (periplasm) | H2O + Phosphatidylglycerol (dioctadec-11-enoyl, n-C18:1) → 2-Acyl-sn-glycero-3-phosphoglycerol (n-C18:1) + H+ + Octadecenoate (n-C18:1) | periplasm | - | - | -
CDP-Diacylglycerol pyrophostatase (C16:0, C19:0) | H2O + Cdp diacylglycerol (C16:0, C19:0) → CMP + 2 H+ + 1,2-sn-glycerol 3-phosphate | cytosol | - | - | -
CDP-diacylglycerol synthetase (C16:0, C19:0) | CTP + H+ + 1,2-sn-glycerol 3-phosphate → Diphosphate + Cdp diacylglycerol (C16:0, C19:0) | cytosol | - | BB28_RS15780 | -
CDAPPA190 | H2O + Cdp diacylglycerol (C19:0, C19:0) → CMP + 2 H+ + 1,2-sn-glycerol 3-phosphate | cytosol | - | - | -
DASYN190190 | CTP + H+ + 1,2-sn-glycerol 3-phosphate → Diphosphate + Cdp diacylglycerol (C19:0, C19:0) | cytosol | - | BB28_RS15780 | -

Subsystem: Glycerophospholipid metabolism